ATP-dependent chromatin remodeling - Cryptococcus deuterogattii
KEGG pathway cdeu03082
Organism: Cryptococcus deuterogattii (Eukaryotes > Fungi > Basidiomycetes > Tremellomycetes)
Projected from a reference pathway through KEGG orthologs, so not all of it need apply to this organism.
Class: Genetic Information Processing > Chromosome

Genes:
CNBG_4321: transcription activator snf2l1 [K11654; EC 5.6.2.-]
CNBG_9090: uncharacterized protein [K11655]
CNBG_4826: uncharacterized protein [K02326; EC 2.7.7.7]
CNBG_2302: histone acetyltransferase type B subunit 2 [K10752]
CNBG_9070: chromodomain-helicase-DNA-binding protein 3 [K11643; EC 5.6.2.-]
CNBG_1847: histone deacetylase RPD3 [K06067; EC 3.5.1.98]
CNBG_3244: histone deacetylase 1/2 [K06067; EC 3.5.1.98]
CNBG_4594: histone deacetylase 1/2 [K06067; EC 3.5.1.98]
CNBG_5703: histone deacetylase 1/2 [K06067; EC 3.5.1.98]
CNBG_1192: uncharacterized protein [K11648]
CNBG_5283: uncharacterized protein [K11649]
CNBG_2314: uncharacterized protein [K11650]
CNBG_3257: uncharacterized protein [K11723]
CNBG_5886: DNA helicase INO80 [K11665; EC 5.6.2.-]
CNBG_0299: INO80 complex subunit C [K11667]
CNBG_0569: ubiquitin carboxyl-terminal hydrolase L5 [K05610; EC 3.4.19.12]
CNBG_0445: RuvB-like helicase 1 [K04499; EC 5.6.2.4]
CNBG_1223: RuvB-like helicase 2 [K11338; EC 5.6.2.3]
CNBG_3096: uncharacterized protein [K11672]
CNBG_0126: nuclear protein [K11673]
CNBG_4345: ino eighty subunit 2 [K11676]
CNBG_5172: SWR1-complex protein 4 [K11324]
CNBG_2783: YEATS domain-containing protein 4 [K11341]
CNBG_5751: histone H2A.Z [K11251]
CNBG_6128: histone H2A [K11251]
CNBG_1004: actin-like protein ARP6 [K11662]
CNBG_2070: zinc finger HIT domain-containing protein 1 [K11663]
CNBG_1297: transformation/transcription domain-associated protein [K08874]
CNBG_1761: mortality factor 4-like protein 1 [K11339]
CNBG_9297: bromodomain-containing protein 8 [K11321]
CNBG_9333: uncharacterized protein [K11319]
CNBG_5092: uncharacterized protein [K11322]
CNBG_5008: uncharacterized protein [K11344]
CNBG_1544: histone acetyltransferase ESA1 [K11304; EC 2.3.1.48]
